Protein translocation > chloroplast > outer envelope insertion system
Avicennia marina, MapMan bin assignment (PLAZA 5.0)

Identifier: 23.1.1
Parent bin: Protein translocation > chloroplast
Child terms with annotated genes: Protein translocation > chloroplast > outer envelope insertion system > chaperone (AKR2) (2)

Protein translocation > chloroplast > outer envelope insertion system > chaperone (AKR2) (2):
MSTRG.27844, MSTRG.5230
